# MDP0000254224 targets

Organism: Malus domestica
Source: PlantRegMap
Method: promoter scan with the factor's binding motif, no further support

Genes with the motif in their promoter (1445):
MDP0000003459, MDP0000005892, MDP0000010841, MDP0000010907, MDP0000040248, MDP0000041327, MDP0000044157, MDP0000052687, MDP0000061330, MDP0000061332, MDP0000091547, MDP0000095410, MDP0000095486, MDP0000119630, MDP0000119634, MDP0000120243, MDP0000120287, MDP0000120582, MDP0000120650, MDP0000120671, MDP0000121193, MDP0000121524, MDP0000121822, MDP0000122154, MDP0000122554,
MDP0000122729, MDP0000122842, MDP0000122978, MDP0000123037, MDP0000123082, MDP0000123621, MDP0000123816, MDP0000124063, MDP0000124150, MDP0000124428, MDP0000124634, MDP0000125748, MDP0000125821, MDP0000126108, MDP0000126351, MDP0000126831, MDP0000126986, MDP0000127005, MDP0000127439, MDP0000127450, MDP0000127476, MDP0000127491, MDP0000127503, MDP0000127678, MDP0000128177,
MDP0000128456, MDP0000128693, MDP0000128820, MDP0000129126, MDP0000129163, MDP0000129203, MDP0000129284, MDP0000129394, MDP0000129882, MDP0000129926, MDP0000130014, MDP0000130173, MDP0000130679, MDP0000130770, MDP0000130824, MDP0000131195, MDP0000131529, MDP0000131886, MDP0000132070, MDP0000132263, MDP0000132293, MDP0000132504, MDP0000132535, MDP0000132576, MDP0000132583,
MDP0000132610, MDP0000132757, MDP0000132959, MDP0000134249, MDP0000134418, MDP0000134429, MDP0000134824, MDP0000134906, MDP0000135450, MDP0000136140, MDP0000136163, MDP0000137364, MDP0000137401, MDP0000137501, MDP0000137649, MDP0000137740, MDP0000137836, MDP0000137841, MDP0000138065, MDP0000138090, MDP0000138275, MDP0000138306, MDP0000138405, MDP0000138581, MDP0000138771,
MDP0000138874, MDP0000138890, MDP0000138898, MDP0000139028, MDP0000139055, MDP0000139359, MDP0000139446, MDP0000139458, MDP0000139585, MDP0000140178, MDP0000140980, MDP0000141758, MDP0000141773, MDP0000142348, MDP0000142581, MDP0000143020, MDP0000143280, MDP0000143289, MDP0000143458, MDP0000143488, MDP0000143505, MDP0000143554, MDP0000143844, MDP0000143909, MDP0000144260,
MDP0000144441, MDP0000144908, MDP0000145525, MDP0000145529, MDP0000145569, MDP0000145572, MDP0000146068, MDP0000146171, MDP0000146221, MDP0000146246, MDP0000146555, MDP0000146914, MDP0000147069, MDP0000147286, MDP0000147571, MDP0000147784, MDP0000148788, MDP0000148927, MDP0000149054, MDP0000149405, MDP0000149471, MDP0000149474, MDP0000149816, MDP0000149973, MDP0000150764,
MDP0000150916, MDP0000151144, MDP0000151562, MDP0000151626, MDP0000151767, MDP0000151939, MDP0000152133, MDP0000152364, MDP0000152754, MDP0000153201, MDP0000153424, MDP0000154692, MDP0000154992, MDP0000155224, MDP0000155278, MDP0000155343, MDP0000155345, MDP0000155448, MDP0000155503, MDP0000155612, MDP0000155652, MDP0000155718, MDP0000155747, MDP0000156343, MDP0000157035,
MDP0000157401, MDP0000157525, MDP0000157918, MDP0000158091, MDP0000158246, MDP0000158313, MDP0000158413, MDP0000158422, MDP0000159058, MDP0000159111, MDP0000159118, MDP0000159448, MDP0000159601, MDP0000159742, MDP0000159780, MDP0000159955, MDP0000160416, MDP0000160454, MDP0000160541, MDP0000160569, MDP0000160924, MDP0000160941, MDP0000161139, MDP0000161314, MDP0000161448,
MDP0000161691, MDP0000162143, MDP0000162172, MDP0000162279, MDP0000162671, MDP0000162856, MDP0000162922, MDP0000163311, MDP0000163580, MDP0000163924, MDP0000164210, MDP0000164277, MDP0000164377, MDP0000164498, MDP0000164738, MDP0000164790, MDP0000164979, MDP0000165052, MDP0000165352, MDP0000165675, MDP0000165859, MDP0000166481, MDP0000167152, MDP0000167288, MDP0000167542,
MDP0000167915, MDP0000168278, MDP0000168307, MDP0000168556, MDP0000168964, MDP0000168968, MDP0000169113, MDP0000169599, MDP0000170251, MDP0000170865, MDP0000172298, MDP0000172495, MDP0000172556, MDP0000173025, MDP0000173036, MDP0000173271, MDP0000173749, MDP0000174030, MDP0000174334, MDP0000174580, MDP0000175186, MDP0000175305, MDP0000175433, MDP0000176034, MDP0000176397,
MDP0000176739, MDP0000176825, MDP0000176965, MDP0000176975, MDP0000177032, MDP0000177127, MDP0000177425, MDP0000177788, MDP0000178153, MDP0000178257, MDP0000178482, MDP0000179084, MDP0000179589, MDP0000179930, MDP0000180322, MDP0000180676, MDP0000180845, MDP0000180936, MDP0000180956, MDP0000181026, MDP0000181259, MDP0000181524, MDP0000181623, MDP0000182084, MDP0000182231,
MDP0000182403, MDP0000183176, MDP0000183375, MDP0000183718, MDP0000183723, MDP0000183836, MDP0000183868, MDP0000184069, MDP0000184157, MDP0000184424, MDP0000184435, MDP0000184530, MDP0000184610, MDP0000184906, MDP0000185173, MDP0000185253, MDP0000185262, MDP0000185616, MDP0000185978, MDP0000185979, MDP0000186207, MDP0000186251, MDP0000186558, MDP0000186685, MDP0000186765,
MDP0000187655, MDP0000187988, MDP0000188093, MDP0000188173, MDP0000188178, MDP0000188214, MDP0000188304, MDP0000188310, MDP0000188353, MDP0000188529, MDP0000188531, MDP0000188633, MDP0000188838, MDP0000188945, MDP0000189355, MDP0000189694, MDP0000189900, MDP0000190183, MDP0000190438, MDP0000190646, MDP0000190724, MDP0000191119, MDP0000191231, MDP0000191256, MDP0000191452,
MDP0000191609, MDP0000191698, MDP0000191851, MDP0000191949, MDP0000192209, MDP0000192786, MDP0000192928, MDP0000192960, MDP0000193044, MDP0000193095, MDP0000193189, MDP0000193244, MDP0000193366, MDP0000194146, MDP0000194241, MDP0000194252, MDP0000194305, MDP0000194340, MDP0000194489, MDP0000194672, MDP0000194748, MDP0000195008, MDP0000195035, MDP0000195318, MDP0000195460,
MDP0000195482, MDP0000195798, MDP0000196095, MDP0000196294, MDP0000196322, MDP0000196435, MDP0000197117, MDP0000197281, MDP0000197283, MDP0000197348, MDP0000197454, MDP0000197509, MDP0000197803, MDP0000198590, MDP0000198596, MDP0000198974, MDP0000199273, MDP0000199327, MDP0000199343, MDP0000199645, MDP0000199681, MDP0000199896, MDP0000199965, MDP0000199982, MDP0000200098,
MDP0000200132, MDP0000200254, MDP0000200319, MDP0000200376, MDP0000200701, MDP0000201006, MDP0000201103, MDP0000201106, MDP0000201326, MDP0000201510, MDP0000201642, MDP0000201655, MDP0000202256, MDP0000202690, MDP0000202888, MDP0000203199, MDP0000203226, MDP0000203733, MDP0000203790, MDP0000203823, MDP0000203930, MDP0000204348, MDP0000204514, MDP0000204565, MDP0000205158,
MDP0000205579, MDP0000205602, MDP0000205654, MDP0000205674, MDP0000205955, MDP0000206144, MDP0000206290, MDP0000206554, MDP0000206913, MDP0000207725, MDP0000207829, MDP0000208072, MDP0000208101, MDP0000208204, MDP0000208349, MDP0000209004, MDP0000209633, MDP0000209660, MDP0000209898, MDP0000210155, MDP0000210251, MDP0000210488, MDP0000210567, MDP0000210658, MDP0000210716,
MDP0000211229, MDP0000211234, MDP0000211614, MDP0000211630, MDP0000212807, MDP0000213169, MDP0000213574, MDP0000213697, MDP0000213785, MDP0000214218, MDP0000214252, MDP0000214320, MDP0000214366, MDP0000214826, MDP0000215079, MDP0000215269, MDP0000215298, MDP0000215635, MDP0000215770, MDP0000216030, MDP0000216271, MDP0000216481, MDP0000216608, MDP0000217158, MDP0000217184,
MDP0000217397, MDP0000217499, MDP0000218000, MDP0000218297, MDP0000218428, MDP0000218729, MDP0000218903, MDP0000218946, MDP0000219184, MDP0000219565, MDP0000219802, MDP0000219910, MDP0000220074, MDP0000220226, MDP0000220589, MDP0000220590, MDP0000221184, MDP0000221328, MDP0000221699, MDP0000221887, MDP0000221922, MDP0000222013, MDP0000222413, MDP0000222539, MDP0000222628,
MDP0000222733, MDP0000222749, MDP0000222925, MDP0000223038, MDP0000223072, MDP0000223496, MDP0000223609, MDP0000224022, MDP0000224327, MDP0000224339, MDP0000224509, MDP0000224664, MDP0000225033, MDP0000225094, MDP0000225326, MDP0000225357, MDP0000225663, MDP0000225849, MDP0000225993, MDP0000226816, MDP0000227147, MDP0000227210, MDP0000227346, MDP0000227454, MDP0000227516,
MDP0000227742, MDP0000227972, MDP0000228173, MDP0000228282, MDP0000228710, MDP0000228713, MDP0000228868, MDP0000229072, MDP0000229550, MDP0000230300, MDP0000230328, MDP0000230530, MDP0000230839, MDP0000231033, MDP0000231092, MDP0000231465, MDP0000231468, MDP0000231718, MDP0000231783, MDP0000232101, MDP0000232165, MDP0000232300, MDP0000232897, MDP0000233166, MDP0000233303,
MDP0000233807, MDP0000233923, MDP0000234500, MDP0000235302, MDP0000235319, MDP0000235384, MDP0000235602, MDP0000235606, MDP0000235782, MDP0000235822, MDP0000236172, MDP0000236355, MDP0000236521, MDP0000236557, MDP0000236601, MDP0000236849, MDP0000236940, MDP0000236942, MDP0000237097, MDP0000237398, MDP0000237553, MDP0000237812, MDP0000238119, MDP0000238357, MDP0000238431,
MDP0000238477, MDP0000238557, MDP0000239583, MDP0000240009, MDP0000240100, MDP0000240189, MDP0000240256, MDP0000240626, MDP0000240673, MDP0000240723, MDP0000240852, MDP0000241086, MDP0000241365, MDP0000241389, MDP0000241821, MDP0000241889, MDP0000241913, MDP0000242072, MDP0000242150, MDP0000242255, MDP0000242287, MDP0000242662, MDP0000243102, MDP0000243151, MDP0000243152,
MDP0000243377, MDP0000243725, MDP0000243895, MDP0000244267, MDP0000244304, MDP0000244366, MDP0000244891, MDP0000244902, MDP0000245102, MDP0000245209, MDP0000245304, MDP0000245331, MDP0000245405, MDP0000245441, MDP0000245451, MDP0000245735, MDP0000245747, MDP0000246118, MDP0000246354, MDP0000246818, MDP0000246967, MDP0000247305, MDP0000247627, MDP0000248333, MDP0000248806,
MDP0000249045, MDP0000249090, MDP0000249275, MDP0000249285, MDP0000249502, MDP0000249612, MDP0000250002, MDP0000250070, MDP0000250071, MDP0000250116, MDP0000250214, MDP0000250216, MDP0000250217, MDP0000250257, MDP0000250502, MDP0000250722, MDP0000250821, MDP0000250871, MDP0000250927, MDP0000250954, MDP0000250967, MDP0000251161, MDP0000251244, MDP0000251288, MDP0000251447,
MDP0000251508, MDP0000251892, MDP0000252256, MDP0000252362, MDP0000252372, MDP0000252419, MDP0000252887, MDP0000252922, MDP0000252965, MDP0000253144, MDP0000253285, MDP0000253306, MDP0000253442, MDP0000253547, MDP0000253891, MDP0000253984, MDP0000254069, MDP0000254312, MDP0000254473, MDP0000254571, MDP0000254859, MDP0000255157, MDP0000255375, MDP0000255817, MDP0000255883,
MDP0000256011, MDP0000256052, MDP0000256055, MDP0000256210, MDP0000256226, MDP0000256276, MDP0000256392, MDP0000256498, MDP0000256726, MDP0000256738, MDP0000256962, MDP0000257254, MDP0000257598, MDP0000257732, MDP0000257938, MDP0000258088, MDP0000258524, MDP0000258610, MDP0000258644, MDP0000258868, MDP0000258929, MDP0000258930, MDP0000259073, MDP0000259138, MDP0000259231,
MDP0000259547, MDP0000259734, MDP0000259869, MDP0000260154, MDP0000260265, MDP0000260328, MDP0000260393, MDP0000260506, MDP0000260864, MDP0000261293, MDP0000261509, MDP0000261625, MDP0000261821, MDP0000262289, MDP0000262290, MDP0000262905, MDP0000263150, MDP0000263170, MDP0000263189, MDP0000263328, MDP0000263333, MDP0000263540, MDP0000263645, MDP0000263680, MDP0000263999,
MDP0000264034, MDP0000264119, MDP0000264329, MDP0000264424, MDP0000264521, MDP0000264603, MDP0000264661, MDP0000264774, MDP0000264920, MDP0000265155, MDP0000265164, MDP0000265271, MDP0000265388, MDP0000265498, MDP0000265527, MDP0000265654, MDP0000265729, MDP0000265733, MDP0000265868, MDP0000266087, MDP0000266531, MDP0000266644, MDP0000266773, MDP0000266869, MDP0000266974,
MDP0000267218, MDP0000267317, MDP0000267498, MDP0000267637, MDP0000267678, MDP0000268221, MDP0000269100, MDP0000269771, MDP0000269890, MDP0000270142, MDP0000270734, MDP0000270759, MDP0000271129, MDP0000271256, MDP0000271372, MDP0000271423, MDP0000271556, MDP0000272050, MDP0000272980, MDP0000273150, MDP0000273299, MDP0000274003, MDP0000274039, MDP0000274565, MDP0000274676,
MDP0000274720, MDP0000274996, MDP0000275270, MDP0000275412, MDP0000275564, MDP0000275757, MDP0000275959, MDP0000276120, MDP0000276319, MDP0000276355, MDP0000276488, MDP0000276749, MDP0000276911, MDP0000276963, MDP0000277235, MDP0000277242, MDP0000277585, MDP0000277836, MDP0000277843, MDP0000278119, MDP0000278168, MDP0000278230, MDP0000278359, MDP0000278360, MDP0000278458,
MDP0000278555, MDP0000278617, MDP0000278697, MDP0000278714, MDP0000278748, MDP0000279087, MDP0000279281, MDP0000279487, MDP0000279567, MDP0000279583, MDP0000279645, MDP0000279648, MDP0000279779, MDP0000279939, MDP0000280027, MDP0000280476, MDP0000280505, MDP0000280673, MDP0000280855, MDP0000281863, MDP0000281928, MDP0000281966, MDP0000282119, MDP0000282191, MDP0000282415,
MDP0000282523, MDP0000282531, MDP0000282556, MDP0000283556, MDP0000283623, MDP0000284003, MDP0000284063, MDP0000284104, MDP0000284501, MDP0000284538, MDP0000284554, MDP0000284557, MDP0000285235, MDP0000285484, MDP0000285624, MDP0000285653, MDP0000286154, MDP0000286426, MDP0000286485, MDP0000286507, MDP0000286807, MDP0000286851, MDP0000287090, MDP0000287764, MDP0000287771,
MDP0000288190, MDP0000288210, MDP0000288345, MDP0000288970, MDP0000288977, MDP0000289241, MDP0000289705, MDP0000289855, MDP0000290068, MDP0000290295, MDP0000290698, MDP0000290951, MDP0000291093, MDP0000291818, MDP0000292041, MDP0000292667, MDP0000293002, MDP0000293033, MDP0000293049, MDP0000293128, MDP0000293785, MDP0000294124, MDP0000294163, MDP0000294430, MDP0000294700,
MDP0000294740, MDP0000294788, MDP0000294856, MDP0000295090, MDP0000295142, MDP0000295442, MDP0000295964, MDP0000296089, MDP0000296372, MDP0000297011, MDP0000297622, MDP0000298304, MDP0000298352, MDP0000298785, MDP0000299245, MDP0000299365, MDP0000299992, MDP0000300013, MDP0000300100, MDP0000300249, MDP0000300357, MDP0000300384, MDP0000300385, MDP0000300728, MDP0000301405,
MDP0000301407, MDP0000301503, MDP0000301516, MDP0000301800, MDP0000301813, MDP0000301925, MDP0000302584, MDP0000303280, MDP0000303317, MDP0000303430, MDP0000303567, MDP0000303579, MDP0000303909, MDP0000304293, MDP0000304346, MDP0000304491, MDP0000304762, MDP0000305335, MDP0000305478, MDP0000305689, MDP0000305723, MDP0000305793, MDP0000305994, MDP0000306278, MDP0000306344,
MDP0000306426, MDP0000306427, MDP0000307208, MDP0000307543, MDP0000307780, MDP0000307833, MDP0000307944, MDP0000307957, MDP0000308076, MDP0000308194, MDP0000308262, MDP0000308284, MDP0000308350, MDP0000308711, MDP0000309160, MDP0000309239, MDP0000309283, MDP0000309680, MDP0000309777, MDP0000310076, MDP0000310335, MDP0000311041, MDP0000311106, MDP0000311133, MDP0000311415,
MDP0000311541, MDP0000311848, MDP0000311934, MDP0000311951, MDP0000311969, MDP0000312022, MDP0000312058, MDP0000313506, MDP0000313559, MDP0000313727, MDP0000314031, MDP0000314223, MDP0000314303, MDP0000314369, MDP0000314547, MDP0000314578, MDP0000314685, MDP0000314866, MDP0000314921, MDP0000315078, MDP0000315289, MDP0000315537, MDP0000315650, MDP0000315705, MDP0000315706,
MDP0000315973, MDP0000315975, MDP0000316100, MDP0000316151, MDP0000316302, MDP0000316680, MDP0000317242, MDP0000317444, MDP0000317679, MDP0000317715, MDP0000318130, MDP0000319317, MDP0000319396, MDP0000319418, MDP0000319433, MDP0000320006, MDP0000320149, MDP0000320151, MDP0000320239, MDP0000320319, MDP0000320711, MDP0000320719, MDP0000320748, MDP0000320805, MDP0000320888,
MDP0000320908, MDP0000321075, MDP0000321091, MDP0000321285, MDP0000321763, MDP0000321774, MDP0000321945, MDP0000321974, MDP0000321984, MDP0000322058, MDP0000322300, MDP0000322504, MDP0000323095, MDP0000323944, MDP0000325328, MDP0000328145, MDP0000328284, MDP0000328545, MDP0000330904, MDP0000331172, MDP0000333313, MDP0000333597, MDP0000333956, MDP0000334305, MDP0000334454,
MDP0000335132, MDP0000335952, MDP0000336533, MDP0000336534, MDP0000336535, MDP0000336864, MDP0000337512, MDP0000337743, MDP0000339473, MDP0000340112, MDP0000340565, MDP0000341099, MDP0000343259, MDP0000343280, MDP0000343648, MDP0000344345, MDP0000344348, MDP0000344678, MDP0000344717, MDP0000345607, MDP0000346031, MDP0000347290, MDP0000347469, MDP0000348560, MDP0000350168,
MDP0000351024, MDP0000352480, MDP0000353826, MDP0000353958, MDP0000354168, MDP0000354199, MDP0000354296, MDP0000354305, MDP0000354758, MDP0000355128, MDP0000355445, MDP0000357370, MDP0000357760, MDP0000357914, MDP0000358346, MDP0000358478, MDP0000359363, MDP0000359974, MDP0000359982, MDP0000360769, MDP0000361347, MDP0000361670, MDP0000362128, MDP0000363904, MDP0000364365,
MDP0000364366, MDP0000365159, MDP0000366412, MDP0000368628, MDP0000369237, MDP0000369264, MDP0000370184, MDP0000372007, MDP0000376827, MDP0000377836, MDP0000379813, MDP0000383515, MDP0000385305, MDP0000386580, MDP0000387393, MDP0000390650, MDP0000391188, MDP0000398446, MDP0000399991, MDP0000400108, MDP0000403124, MDP0000408393, MDP0000411846, MDP0000411919, MDP0000412799,
MDP0000413760, MDP0000413933, MDP0000415407, MDP0000415972, MDP0000416311, MDP0000416692, MDP0000418040, MDP0000418193, MDP0000421679, MDP0000421959, MDP0000422537, MDP0000425783, MDP0000432508, MDP0000432904, MDP0000434383, MDP0000436414, MDP0000437664, MDP0000438728, MDP0000439094, MDP0000439404, MDP0000441758, MDP0000443890, MDP0000444438, MDP0000444860, MDP0000447214,
MDP0000450042, MDP0000450479, MDP0000451242, MDP0000453695, MDP0000454719, MDP0000456271, MDP0000461299, MDP0000461300, MDP0000463867, MDP0000464633, MDP0000464944, MDP0000470693, MDP0000471442, MDP0000472051, MDP0000472519, MDP0000473154, MDP0000474628, MDP0000474919, MDP0000476095, MDP0000477774, MDP0000478699, MDP0000481097, MDP0000481445, MDP0000481989, MDP0000485243,
MDP0000485977, MDP0000486156, MDP0000487384, MDP0000488071, MDP0000492221, MDP0000495887, MDP0000496087, MDP0000498180, MDP0000499662, MDP0000501474, MDP0000506127, MDP0000506408, MDP0000506624, MDP0000506697, MDP0000506720, MDP0000509438, MDP0000510539, MDP0000515865, MDP0000516205, MDP0000516991, MDP0000517303, MDP0000519234, MDP0000521630, MDP0000522218, MDP0000522860,
MDP0000523206, MDP0000523812, MDP0000524438, MDP0000532243, MDP0000533652, MDP0000536442, MDP0000537022, MDP0000537324, MDP0000538042, MDP0000540033, MDP0000541805, MDP0000543312, MDP0000544509, MDP0000548560, MDP0000550049, MDP0000550906, MDP0000551700, MDP0000551921, MDP0000552080, MDP0000552890, MDP0000553058, MDP0000553436, MDP0000553908, MDP0000556306, MDP0000556958,
MDP0000557282, MDP0000558661, MDP0000559226, MDP0000559798, MDP0000560429, MDP0000563591, MDP0000564861, MDP0000567298, MDP0000567362, MDP0000567960, MDP0000568274, MDP0000568623, MDP0000569022, MDP0000571638, MDP0000581817, MDP0000582958, MDP0000583766, MDP0000585860, MDP0000587794, MDP0000588137, MDP0000591767, MDP0000592207, MDP0000592803, MDP0000595027, MDP0000595447,
MDP0000595519, MDP0000595696, MDP0000596986, MDP0000597190, MDP0000600199, MDP0000602198, MDP0000606495, MDP0000607797, MDP0000609019, MDP0000609021, MDP0000612130, MDP0000612560, MDP0000613304, MDP0000613541, MDP0000617417, MDP0000619236, MDP0000620797, MDP0000620990, MDP0000621365, MDP0000622177, MDP0000622728, MDP0000623089, MDP0000623269, MDP0000624357, MDP0000626096,
MDP0000628075, MDP0000628470, MDP0000629143, MDP0000632432, MDP0000634922, MDP0000636011, MDP0000637513, MDP0000638064, MDP0000639777, MDP0000641747, MDP0000643281, MDP0000643282, MDP0000651448, MDP0000653472, MDP0000653525, MDP0000653526, MDP0000656428, MDP0000658686, MDP0000660290, MDP0000661731, MDP0000663428, MDP0000664405, MDP0000666752, MDP0000667053, MDP0000667377,
MDP0000667895, MDP0000669016, MDP0000669078, MDP0000670560, MDP0000672088, MDP0000679635, MDP0000680593, MDP0000680699, MDP0000682471, MDP0000683492, MDP0000686885, MDP0000687695, MDP0000687738, MDP0000688572, MDP0000688645, MDP0000688928, MDP0000689484, MDP0000690300, MDP0000692555, MDP0000694848, MDP0000695520, MDP0000699888, MDP0000700402, MDP0000701272, MDP0000701371,
MDP0000704686, MDP0000706379, MDP0000707123, MDP0000707978, MDP0000710078, MDP0000714367, MDP0000715898, MDP0000716259, MDP0000716576, MDP0000716733, MDP0000719975, MDP0000720237, MDP0000721663, MDP0000722481, MDP0000723168, MDP0000727958, MDP0000730072, MDP0000731166, MDP0000733194, MDP0000734422, MDP0000736832, MDP0000744129, MDP0000744678, MDP0000744833, MDP0000745681,
MDP0000747225, MDP0000750217, MDP0000750544, MDP0000753038, MDP0000753637, MDP0000754790, MDP0000757192, MDP0000758548, MDP0000759530, MDP0000763092, MDP0000763506, MDP0000763987, MDP0000764366, MDP0000765050, MDP0000765061, MDP0000765711, MDP0000768009, MDP0000768325, MDP0000770377, MDP0000771561, MDP0000771587, MDP0000772835, MDP0000773097, MDP0000773674, MDP0000774112,
MDP0000774395, MDP0000777702, MDP0000779624, MDP0000779773, MDP0000780338, MDP0000781611, MDP0000784332, MDP0000784608, MDP0000785412, MDP0000788345, MDP0000789459, MDP0000791089, MDP0000793896, MDP0000795548, MDP0000795736, MDP0000796252, MDP0000796605, MDP0000798156, MDP0000799946, MDP0000799960, MDP0000805547, MDP0000805675, MDP0000807177, MDP0000809360, MDP0000811918,
MDP0000813339, MDP0000814199, MDP0000815889, MDP0000817203, MDP0000819543, MDP0000819808, MDP0000823144, MDP0000825978, MDP0000828015, MDP0000831931, MDP0000831994, MDP0000839853, MDP0000843744, MDP0000844205, MDP0000844729, MDP0000846907, MDP0000848538, MDP0000848736, MDP0000850193, MDP0000851479, MDP0000853274, MDP0000856032, MDP0000856982, MDP0000857732, MDP0000858266,
MDP0000859227, MDP0000860799, MDP0000861250, MDP0000861858, MDP0000862091, MDP0000862372, MDP0000862901, MDP0000863012, MDP0000864511, MDP0000866499, MDP0000867361, MDP0000869129, MDP0000869624, MDP0000872167, MDP0000873518, MDP0000874020, MDP0000874064, MDP0000877412, MDP0000878409, MDP0000878992, MDP0000881125, MDP0000882108, MDP0000883016, MDP0000885425, MDP0000886876,
MDP0000894622, MDP0000897855, MDP0000901262, MDP0000902506, MDP0000904379, MDP0000904874, MDP0000905049, MDP0000906147, MDP0000906277, MDP0000906307, MDP0000907712, MDP0000912733, MDP0000913123, MDP0000915138, MDP0000915522, MDP0000916788, MDP0000918737, MDP0000918913, MDP0000919472, MDP0000920052, MDP0000922388, MDP0000924875, MDP0000925168, MDP0000925194, MDP0000927247,
MDP0000928741, MDP0000929634, MDP0000932255, MDP0000932563, MDP0000934607, MDP0000935120, MDP0000938094, MDP0000938407, MDP0000940068, MDP0000940312, MDP0000940496, MDP0000940835, MDP0000942545, MDP0000944977, MDP0000946532, MDP0000946670, MDP0000946733, MDP0000948598, MDP0000951028, MDP0000951961
